Organism: Pelagimonas varians. Proteins placed by automatic annotation (unreviewed entries).

Sub-pathway: S-adenosylmethioninamine from S-adenosyl-L-methionine
Step 1 of 1: adenosylmethionine decarboxylase (EC 4.1.1.50). Genes: speH (PEV8663_00509, A0A238JYG9)
  S-adenosyl-L-methionine + H(+) = S-adenosyl 3-(methylsulfanyl)propylamine + CO2 [RHEA:15981]

Pathway: S-adenosylmethioninamine biosynthesis (amine and polyamine biosynthesis) in Pelagimonas varians.
